Proteasomal Pup-dependent pathway in Micromonospora radicis

Class: Protein degradation. Proteins placed by automatic annotation (unreviewed entries).

Other members. Genes: prcA (D2L64_01620, A0A418N0R2), pafA (D2L64_01665, A0A418N0V3), pup (D2L64_01605, A0A418N135), prcB (D2L64_01615, A0A418N1Q4)
